One subsystem of 2019_24_04_Crypto_atp_model (nhungpham1707/Cutaneo_GEM), a genome-scale metabolic model of Cutaneotrichosporon curvatum: 1 reaction.
The model file names no subsystems; reactions are grouped by the subsystem or pathway that their identifiers have in BiGG, VMH, KEGG or MetaCyc, so a group may be only a fragment of its pathway.

Boundary reactions, [endoplasmic reticulum], leaves the system: hexadec-2-enoyl-CoA.

Subsystem: Demand